# Monobactam biosynthesis - Sphingobacterium spiritivorum
KEGG pathway sspi00261
Organism: Sphingobacterium spiritivorum (Prokaryotes > Bacteria > Bacteroidota > Sphingobacterium)
Derived from the reference map by orthology, which does not show that the pathway is active here.
Class: Metabolism > Biosynthesis of other secondary metabolites

Reactions:
- L-Aspartate => 4-Phospho-L-aspartate. ATP + L-Aspartate <=> ADP + 4-Phospho-L-aspartate (R00480, EC 2.7.2.4). Catalysed by aspartate kinase: I6J01_20020, I6J01_20390; bifunctional aspartokinase / homoserine dehydrogenase 1: thrA (I6J01_03335).
- Sulfate => Adenylyl sulfate. ATP + Sulfate <=> Diphosphate + Adenylyl sulfate (R00529, EC 2.7.7.4). Catalysed by sulfate adenylyltransferase subunit 1: I6J01_19375; sulfate adenylyltransferase subunit 2: cysD (I6J01_19380).
- Pyruvate + L-Aspartate 4-semialdehyde => (2S,4S)-4-Hydroxy-2,3,4,5-tetrahydrodipicolinate. L-Aspartate 4-semialdehyde + Pyruvate <=> (2S,4S)-4-Hydroxy-2,3,4,5-tetrahydrodipicolinate + H2O (R10147, EC 4.3.3.7). Catalysed by 4-hydroxy-tetrahydrodipicolinate synthase: I6J01_15660, I6J01_17735.
- (2S,4S)-4-Hydroxy-2,3,4,5-tetrahydrodipicolinate => 2,3,4,5-Tetrahydrodipicolinate. 2,3,4,5-Tetrahydrodipicolinate + NAD+ + H2O <=> (2S,4S)-4-Hydroxy-2,3,4,5-tetrahydrodipicolinate + NADH + H+ (R04198, EC 1.17.1.8). Catalysed by 4-hydroxy-tetrahydrodipicolinate reductase: dapB (I6J01_06915).
- (2S,4S)-4-Hydroxy-2,3,4,5-tetrahydrodipicolinate => 2,3,4,5-Tetrahydrodipicolinate. 2,3,4,5-Tetrahydrodipicolinate + NADP+ + H2O <=> (2S,4S)-4-Hydroxy-2,3,4,5-tetrahydrodipicolinate + NADPH + H+ (R04199, EC 1.17.1.8). Catalysed by 4-hydroxy-tetrahydrodipicolinate reductase: dapB.

Other genes on the map:
- I6J01_07225: aspartate-semialdehyde dehydrogenase [K00133; EC 1.2.1.11]
